Organism: Arabidopsis thaliana
Source: MapMan bin assignment (PLAZA 5.0)

Genes assigned to this bin (8):
- AT5G09976 (uncharacterized protein)
- AT5G64880 (uncharacterized protein)
- PROPEP1 (precursor of peptide 1)
- PROPEP2 (elicitor peptide 2 precursor)
- PROPEP3 (elicitor peptide 3 precursor)
- PROPEP4 (elicitor peptide 4 precursor)
- PROPEP5 (elicitor peptide 5 precursor)
- PROPEP6 (elicitor peptide 6 precursor)

MapMan bin: External stimuli response > damage > elicitor peptide precursor (proPEP)
Identifier: 26.8.1
Parent bin: External stimuli response > damage
